Beta-alanine biosynthesis in Nyctereutes procyonoides

Class: Amino-acid biosynthesis. Proteins placed by automatic annotation (unreviewed entries).

Member: dihydropyrimidine dehydrogenase (NADP(+)) (EC 1.3.1.2). Genes: NYPRO_LOCUS15972 (A0A811Z3F7)
  5,6-dihydrothymine + NADP(+) = thymine + NADPH + H(+) [RHEA:58284]
  5,6-dihydrouracil + NADP(+) = uracil + NADPH + H(+) [RHEA:18093]
